A KEGG organism pathway
Organism: Vagococcus intermedius (Prokaryotes > Bacteria > Bacilli > Vagococcus)
The steps and any description are KEGG's general ones. This genome's genes are matched to them by orthology.

Genes:
- OL234_05115: amino acid racemase [K01779; EC 5.1.1.13]

The pathway described above: Nonribosomal peptide structures - Vagococcus intermedius
KEGG pathway vie01054
Class: Metabolism > Metabolism of terpenoids and polyketides
